Organism: Pyrenophora teres f. teres 0-1. Proteins placed by automatic annotation (unreviewed entries).

Member: tRNA 4-demethylwyosine synthase (AdoMet-dependent) (EC 4.1.3.44). Genes: PTT_19371 (E3S8Q0)
  N(1)-methylguanosine(37) in tRNA(Phe) + pyruvate + S-adenosyl-L-methionine = 4-demethylwyosine(37) in tRNA(Phe) + 5'-deoxyadenosine + L-methionine + CO2 + H2O [RHEA:36347]
Member: tRNA(Phe) [7-(3-amino-3-carboxypropyl)wyosine(37)-O]-methyltransferase (EC 2.1.1.290); tRNA(Phe) {7-[3-amino-3-(methoxycarbonyl)propyl]wyosine(37)-N}-methoxycarbonyltransferase (EC 2.3.1.231). Genes: PTT_17719 (E3S543)
  7-[(3S)-3-amino-3-carboxypropyl]wyosine(37) in tRNA(Phe) + S-adenosyl-L-methionine = 7-[(3S)-(3-amino-3-methoxycarbonyl)propyl]wyosine(37) in tRNA(Phe) + S-adenosyl-L-homocysteine [RHEA:36903]
  7-[(3S)-(3-amino-3-methoxycarbonyl)propyl]wyosine(37) in tRNA(Phe) + S-adenosyl-L-methionine + CO2 = wybutosine(37) in tRNA(Phe) + S-adenosyl-L-homocysteine + 2 H(+) [RHEA:37119]

Pathway: wybutosine-tRNA(Phe) biosynthesis (trna modification) in Pyrenophora teres f. teres 0-1.
